Menaquinone biosynthesis in Bradyrhizobium macuxiense

Class: Quinol/quinone metabolism. Proteins placed by automatic annotation (unreviewed entries).

Sub-pathway: menaquinol from 1,4-dihydroxy-2-naphthoate
Step 2 of 2: demethylmenaquinone methyltransferase (EC 2.1.1.163); 2-methoxy-6-polyprenyl-1,4-benzoquinol methylase (EC 2.1.1.201). Genes: ubiE (AS156_37985, A0A109JYQ3), ubiE (FBZ93_104291, A0A560M2I5)
  a 2-demethylmenaquinol + S-adenosyl-L-methionine = a menaquinol + S-adenosyl-L-homocysteine + H(+) [RHEA:42640]
  a 2-methoxy-6-(all-trans-polyprenyl)benzene-1,4-diol + S-adenosyl-L-methionine = a 5-methoxy-2-methyl-3-(all-trans-polyprenyl)benzene-1,4-diol + S-adenosyl-L-homocysteine + H(+) [RHEA:28286]

Not placed at a step:
Member: 1,4-dihydroxy-2-naphthoyl-CoA synthase (EC 4.1.3.36). Genes: menB (FBZ93_1209, A0A560KWU0), menB (FBZ93_12079, A0A560KX24), menB (FBZ93_101548, A0A560MIQ3)
  2-succinylbenzoyl-CoA + H(+) = 1,4-dihydroxy-2-naphthoyl-CoA + H2O [RHEA:26562]
